NAD(+) biosynthesis in Corynebacterium heidelbergense

Class: Cofactor biosynthesis. Proteins placed by automatic annotation (unreviewed entries).

Sub-pathway: nicotinate D-ribonucleotide from nicotinate
Step 1 of 1: nicotinate phosphoribosyltransferase (EC 6.3.4.21). Genes: DLJ54_07500 (A0A364V4L5)
  5-phospho-alpha-D-ribose 1-diphosphate + nicotinate + ATP + H2O = nicotinate beta-D-ribonucleotide + ADP + phosphate + diphosphate [RHEA:36163]

Sub-pathway: quinolinate from iminoaspartate
Step 1 of 1: quinolinate synthase (EC 2.5.1.72). Genes: nadA (DLJ54_09890, A0A364V3E2)
  iminosuccinate + dihydroxyacetone phosphate = quinolinate + phosphate + 2 H2O + H(+) [RHEA:25888]

Sub-pathway: nicotinate D-ribonucleotide from quinolinate
Step 1 of 1: nicotinate-nucleotide diphosphorylase (carboxylating) (EC 2.4.2.19). Genes: nadC (DLJ54_09885, A0A364V3F0)
  nicotinate beta-D-ribonucleotide + CO2 + diphosphate = quinolinate + 5-phospho-alpha-D-ribose 1-diphosphate + 2 H(+) [RHEA:12733]

Sub-pathway: deamido-NAD(+) from nicotinate D-ribonucleotide
Step 1 of 1: nicotinate-nucleotide adenylyltransferase (EC 2.7.7.18). Genes: nadD (DLJ54_00605, A0A364V8Z0)
  nicotinate beta-D-ribonucleotide + ATP + H(+) = deamido-NAD(+) + diphosphate [RHEA:22860]

Sub-pathway: NAD(+) from deamido-NAD(+) (ammonia route)
Step 1 of 1: NAD(+) synthase (EC 6.3.1.5). Genes: nadE (DLJ54_06375, A0A364V579)
  deamido-NAD(+) + NH4(+) + ATP = AMP + diphosphate + NAD(+) + H(+) [RHEA:21188]
